# Glyoxylate and dicarboxylate metabolism - Desulfomarina profundi
KEGG pathway dbk00630
Organism: Desulfomarina profundi (Prokaryotes > Bacteria > Thermodesulfobacteriota > Desulfomarina)
The steps and any description are KEGG's general ones. This genome's genes are matched to them by orthology.
Only part of this genome's gene assignments is listed here.
Class: Metabolism > Carbohydrate metabolism

## Glyoxylate cycle (module M00012, partly present)
Step 1: Acetyl-CoA + Oxaloacetate <=> Citrate. Citrate + CoA <=> Acetyl-CoA + H2O + Oxaloacetate (R00351, EC 2.3.3.1). Catalysed by citrate synthase: gltA_1 (DGMP_03750), gltA_2 (DGMP_36650).
Step 2: Citrate <=> cis-Aconitate. Citrate <=> cis-Aconitate + H2O (R01325, EC 4.2.1.3). Catalysed by aconitate hydratase 2 / 2-methylisocitrate dehydratase: acnB (DGMP_39280); aconitate hydratase A / 2-methylisocitrate dehydratase: acoA (DGMP_37990).
Step 3: cis-Aconitate <=> Isocitrate. Isocitrate <=> cis-Aconitate + H2O (R01900, EC 4.2.1.3). Catalysed by aconitate hydratase 2 / 2-methylisocitrate dehydratase: acnB; aconitate hydratase A / 2-methylisocitrate dehydratase: acoA.
Step 4: Isocitrate => Glyoxylate. Reaction R00479.
Step 5: Acetyl-CoA + Glyoxylate => (S)-Malate. Reaction R00472 or R00473 then R10612.
Step 6: (S)-Malate <=> Oxaloacetate. (S)-Malate + NAD+ <=> Oxaloacetate + NADH + H+ (R00342, EC 1.1.1.37). Catalysed by malate dehydrogenase: mdh (DGMP_30630).

## Propanoyl-CoA metabolism, propanoyl-CoA => succinyl-CoA (module M00741, partly present)
Step 1: Propanoyl-CoA => (S)-Methylmalonyl-CoA. Reaction R01859.
Step 2: (S)-Methylmalonyl-CoA => (R)-Methylmalonyl-CoA. (R)-Methylmalonyl-CoA <=> (S)-Methylmalonyl-CoA (R02765, EC 5.1.99.1). Catalysed by methylmalonyl-CoA/ethylmalonyl-CoA epimerase: DGMP_10840.
Step 3: (R)-Methylmalonyl-CoA <=> Succinyl-CoA (R00833, EC 5.4.99.2). Catalysed by methylmalonyl-CoA mutase: yliK (DGMP_10830).

## Further reactions
Acetyl-CoA => Acetoacetyl-CoA. 2 Acetyl-CoA <=> CoA + Acetoacetyl-CoA (R00238, EC 2.3.1.9). Catalysed by acetyl-CoA C-acetyltransferase: thl (DGMP_12190), DGMP_31400, DGMP_37550.
(2S)-Ethylmalonyl-CoA <=> (2R)-Ethylmalonyl-CoA (R09979, EC 5.1.99.1). Catalysed by methylmalonyl-CoA/ethylmalonyl-CoA epimerase: DGMP_10840.
Glycolate + Oxygen <=> Glyoxylate + Hydrogen peroxide (R00475, EC 1.1.3.15). Catalysed by glycolate dehydrogenase FAD-linked subunit: DGMP_17930, glcD-1 (DGMP_26530); glycolate dehydrogenase iron-sulfur subunit: DGMP_17940, glcF-1 (DGMP_26520).
Hydrogen peroxide => Oxygen. 2 Hydrogen peroxide <=> Oxygen + 2 H2O (R00009, EC 1.11.1.6). Catalysed by catalase: katA (DGMP_25820).
Glyoxylate + L-Glutamate => 2-Oxoglutarate + Glycine. Glycine + 2-Oxoglutarate <=> Glyoxylate + L-Glutamate (R00372, EC 2.6.1.-). Catalysed by 2-aminoadipate transaminase: DGMP_20140.
Glyoxylate => Glycine. L-Alanine + Glyoxylate <=> Pyruvate + Glycine (R00369, EC 2.6.1.-). Catalysed by 2-aminoadipate transaminase: DGMP_20140.
Hydroxypyruvate => D-Glycerate. D-Glycerate + NAD+ <=> Hydroxypyruvate + NADH + H+ (R01388, EC 1.1.1.29). Catalysed by glycerate dehydrogenase: hprA (DGMP_02480).
Glycine => Ammonia. Glycine + Tetrahydrofolate + NAD+ <=> 5,10-Methylenetetrahydrofolate + Ammonia + CO2 + NADH + H+ (R01221, EC 1.4.1.27). Catalysed by glycine cleavage system P protein (glycine dehydrogenase) subunit 1: DGMP_21810, gcvPA (DGMP_39610); glycine cleavage system P protein (glycine dehydrogenase) subunit 2: DGMP_21800, DGMP_39630; dihydrolipoyl dehydrogenase: lpdA_1 (DGMP_02010), lpdA_2 (DGMP_30430); glycine cleavage system T protein (aminomethyltransferase): gcvT (DGMP_39590); glycine cleavage system H protein: gcvH (DGMP_39600).
Formate <=> CO2. Formate + NAD+ <=> H+ + CO2 + NADH (R00519, EC 1.17.1.9). Catalysed by formate dehydrogenase major subunit: DGMP_03070; formate dehydrogenase iron-sulfur subunit: fdhB (DGMP_03080); formate dehydrogenase subunit gamma: fdhC (DGMP_03090).
Glycolate => Glyoxylate. Glycolate + Acceptor <=> Glyoxylate + Reduced acceptor (R00476, EC 1.1.99.14). Catalysed by glycolate dehydrogenase FAD-linked subunit: DGMP_17930, glcD-1; glycolate dehydrogenase iron-sulfur subunit: DGMP_17940, glcF-1.
Glycolate <=> Glyoxylate. Glycolate + NAD+ <=> Glyoxylate + NADH + H+ (R00717, EC 1.1.1.29). Catalysed by glycerate dehydrogenase: hprA.
L-Glutamate => L-Glutamine. ATP + L-Glutamate + Ammonia <=> ADP + Orthophosphate + L-Glutamine (R00253, EC 6.3.1.2). Catalysed by glutamine synthetase: DGMP_01530, DGMP_39300.
D-Glycerate => 2-Phospho-D-glycerate. D-Glycerate + ATP <=> 2-Phospho-D-glycerate + ADP (R08572, EC 2.7.1.165). Catalysed by glycerate 2-kinase: DGMP_30240.
Acetate => Acetyl-CoA. ATP + Acetate + CoA <=> AMP + Diphosphate + Acetyl-CoA (R00235, EC 6.2.1.1). Catalysed by acetyl-CoA synthetase: acsA (DGMP_00770), acs_1 (DGMP_10680).

## Modules complete in this genome
Glycine cleavage system (M00621)
